Lipids in Clostridium tepidiprofundi DSM 19306
Subsystem of EMBL GEMs Clostridium tepidiprofundi DSM 19306, a genome-scale metabolic model of Clostridium tepidiprofundi DSM 19306. It holds 4 reactions and 1 gene.
The model file names no subsystems; reactions are grouped by the subsystem or pathway that their identifiers have in BiGG, VMH, KEGG or MetaCyc, so a group may be only a fragment of its pathway.

- Acetyl-CoA + Decanoyl CoA <-> 3-Oxododecanoyl-CoA + CoA in the cytosol. Acetyl CoA C acyltransferase  decanoyl CoA (EC 2.3.1.16), no gene assigned.
- Acetyl-CoA + Dodecanoyl CoA n C120CoA <-> 3-Oxotetradecanoyl-CoA + CoA in the cytosol. Acetyl CoA C acyltransferase  dodecanoyl CoA, no gene assigned.
- NAD+ + Decanoyl CoA <-> Trans-Dec-2-enoyl-CoA + H+ + NADH in the cytosol. Acyl CoA dehydrogenase  decanoyl CoA (EC 1.1.1, 1.3.99.3), encoded by WP_066824661.1.
- NAD+ + Dodecanoyl CoA n C120CoA <-> H+ + NADH + Trans Dodec 2 enoyl CoA in the cytosol. Acyl CoA dehydrogenase  dodecanoyl CoA, encoded by WP_066824661.1.